A KEGG organism pathway
Organism: Hirundo rustica (Barn swallow) (Eukaryotes > Animals > Birds > Passeriformes)
The steps and any description are KEGG's general ones. This genome's genes are matched to them by orthology.

[Genes]
* POLE3 (120761893): DNA polymerase epsilon subunit 3 [K02326; EC 2.7.7.7]
* RUVBL1 (120758240): RuvB-like protein 1 [K04499; EC 5.6.2.4]
* UCHL5 (120756767): ubiquitin carboxyl-terminal hydrolase L5 [K05610; EC 3.4.19.12]
* 120758534: actin, cytoplasmic type 5 [K05692]
* ACTB (120759701): actin, cytoplasmic 1 [K05692]
* ACTG1 (120760819): actin, cytoplasmic 2 [K05692]
* HDAC2 (120750602): histone deacetylase 2 [K06067; EC 3.5.1.98]
* HDAC1 (120763125): histone deacetylase 1 [K06067; EC 3.5.1.98]
* TRRAP (120759474): transformation/transcription domain-associated protein isoform X1 [K08874]
* YY1 (120753956): transcriptional repressor protein YY1 [K09201]
* RBBP4 (120763076): histone-binding protein RBBP4 isoform X1 [K10752]
* 120764126: histone H2A.V-like [K11251]
* KAT5 (120747633): histone acetyltransferase HTATIP [K11304; EC 2.3.1.48]
* ING3 (120752239): inhibitor of growth protein 3 [K11319]
* EP400 (120760416): E1A-binding protein p400 [K11320; EC 5.6.2.-]
* BRD8 (120759083): bromodomain-containing protein 8 [K11321]
* EPC1 (120749284): enhancer of polycomb-like protein [K11322]
* EPC2 (120755297): enhancer of polycomb-like protein [K11322]
* DMAP1 (120756687): DNA methyltransferase 1-associated protein 1 [K11324]
* MORF4L1 (120758871): mortality factor 4-like protein 1 [K11339]
* ACTL6A (120757278): actin-like protein 6A [K11340]
* YEATS4 (120752368): YEATS domain-containing protein 4 [K11341]
* MRGBP (120760302): MRG-binding protein [K11343]
* MEAF6 (120763233): chromatin modification-related protein EAF6 [K11344]
* MBD3 (120763527): methyl-CpG-binding domain protein 3 [K11591]
* CHD4 (120748411): chromodomain-helicase-DNA-binding protein 4 [K11643; EC 5.6.2.-]
* SMARCA2 (120765058): SWI/SNF-related matrix-associated actin-dependent regulator of chromatin subfamily A member 2/4 [K11647; EC 5.6.2.-]
* SMARCB1 (120760590): SWI/SNF-related matrix-associated actin-dependent regulator of chromatin subfamily B member 1 [K11648]
* SMARCC1 (120750395): SWI/SNF-related matrix-associated actin-dependent regulator of chromatin subfamily C [K11649]
* SMARCD3 (120759044): SWI/SNF-related matrix-associated actin-dependent regulator of chromatin subfamily D [K11650]
* SMARCD2 (120763721): SWI/SNF-related matrix-associated actin-dependent regulator of chromatin subfamily D [K11650]
* SMARCD1 (120764414): SWI/SNF-related matrix-associated actin-dependent regulator of chromatin subfamily D [K11650]
* SMARCE1 (120763854): SWI/SNF-related matrix-associated actin-dependent regulator of chromatin subfamily E member 1 [K11651]
* ACTL6B (120747758): actin-like protein 6B [K11652]
* ARID1B (120750120): AT-rich interactive domain-containing protein 1 [K11653]
* ARID1A (120763042): AT-rich interactive domain-containing protein 1 [K11653]
* SMARCA5 (120752727): SWI/SNF-related matrix-associated actin-dependent regulator of chromatin subfamily A member 5 [K11654; EC 5.6.2.-]
* BAZ1A (120754170): bromodomain adjacent to zinc finger domain protein 1A [K11655]
* CHRAC1 (120754182): chromatin accessibility complex protein 1 [K11656]
* RSF1 (120748482): remodeling and spacing factor 1 [K11657]
* BAZ1B (120761542): bromodomain adjacent to zinc finger domain protein 1B [K11658]
* 120748105: metastasis-associated protein MTA [K11660]
* MTA3 (120750811): metastasis-associated protein MTA [K11660]
* MTA1 (120756366): metastasis-associated protein MTA [K11660]
* ACTR6 (120751673): actin-related protein 6 [K11662]
* VPS72 (120748163): vacuolar protein sorting-associated protein 72 [K11664]
* INO80 (120754304): chromatin-remodeling ATPase INO80 [K11665; EC 5.6.2.-]
* INO80B (120753030): INO80 complex subunit B [K11666]
* INO80C (120748425): INO80 complex subunit C [K11667]
* INO80D (120754887): INO80 complex subunit D [K11668]
* NFRKB (120762559): nuclear factor related to kappa-B-binding protein [K11671]
* ACTR5 (120760289): actin-related protein 5 [K11672]
* ACTR8 (120758447): actin-related protein 8 [K11673]
* MCRS1 (120764515): microspherule protein 1 [K11674]
* BRD7 (120757818): bromodomain-containing protein 7 [K11723]
* 120761968: SWI/SNF-related matrix-associated actin-dependent regulator of chromatin subfamily A member 1 [K11727; EC 5.6.2.-]
* BPTF (120760791): nucleosome-remodeling factor subunit BPTF [K11728]
* PBRM1 (120758073): protein polybromo-1 [K11757]
* ARID2 (120751814): AT-rich interactive domain-containing protein 2 [K11765]
* DPF2 (120747635): zinc finger protein ubi-d4 [K13196]
* BAZ2A (120764393): bromodomain adjacent to zinc finger domain protein 2A [K15224]
* SS18 (120753209): protein SSXT [K15623]
* SS18L1 (120760245): protein SSXT [K15623]
* BRD9 (120755374): bromodomain-containing protein 9 [K22184]
* PHF10 (120751274): BRG1-associated factor 45A [K22197]
* DPF3 (120753679): zinc finger protein neuro-d4/cer-d4 [K22198]
* 120748239: transcriptional repressor p66 [K23194]
* GATAD2A (120763482): transcriptional repressor p66 [K23194]
* PHF6 (120765452): PHD finger protein 6 isoform X1 [K23310]
* BCL7A (120760483): B-cell CLL/lymphoma 7 protein [K25605]
* BCL7B (120761518): B-cell CLL/lymphoma 7 protein [K25605]
* 120751518: cat eye syndrome critical region protein 2 [K25830]
* BAZ2B (120754874): bromodomain adjacent to zinc finger domain protein 2B [K26167]
* CDK2AP1 (120760337): cyclin-dependent kinase 2-associated protein 1 [K26454]

Name of this pathway: ATP-dependent chromatin remodeling - Hirundo rustica (Barn swallow)
KEGG pathway hrt03082
Class: Genetic Information Processing > Chromosome
